Aminoacyl-tRNA synthetases in Halomicrobium mukohataei DSM 12286

Genome GCF_000023965.1 (Euryarchaeota); 21 of 26 orthologous groups present.

- AlaS, Alanyl-tRNA synthetase (COG0013; EC 6.1.1.7): HMUK_RS05360 (WP_015762096.1, 924 aa)
- AsnS, Aspartyl/asparaginyl-tRNA synthetase (COG0017; EC 6.1.1.22): HMUK_RS14760 (WP_015763991.1, 432 aa)
- ArgS, Arginyl-tRNA synthetase (COG0018; EC 6.1.1.19): HMUK_RS06135 (WP_015762258.1, 591 aa)
- CysS, Cysteinyl-tRNA synthetase (COG0215; EC 6.1.1.16): HMUK_RS10500 (WP_015763136.1, 494 aa)
- GatA, Asp-tRNAAsn/Glu-tRNAGln amidotransferase A subunit or related amidase (COG0154; EC 6.3.5.7): HMUK_RS09560 (WP_015762948.1, 426 aa)
- GatB, Asp-tRNAAsn/Glu-tRNAGln amidotransferase B subunit (COG0064): HMUK_RS14565 (WP_015763952.1, 504 aa)
- GatC, Asp-tRNAAsn/Glu-tRNAGln amidotransferase C subunit (COG0721): HMUK_RS09555 (WP_015762947.1, 92 aa)
- GRS1, Glycyl-tRNA synthetase (COG0423; EC 6.1.1.14): HMUK_RS03795 (WP_015761775.1, 589 aa)
- HisS, Histidyl-tRNA synthetase (COG0124; EC 6.1.1.21): HMUK_RS06190 (WP_015762269.1, 436 aa)
- IleS, Isoleucyl-tRNA synthetase (COG0060; EC 6.1.1.5): HMUK_RS05035 (WP_015762028.1, 1089 aa)
- LeuS, Leucyl-tRNA synthetase (COG0495; EC 6.1.1.4): HMUK_RS03250 (WP_015761661.1, 930 aa), HMUK_RS04275 (WP_015761877.1, 919 aa)
- LysS, Lysyl-tRNA synthetase (class I) (COG1384; EC 6.1.1.6): HMUK_RS06145 (WP_015762260.1, 600 aa)
- MetG, Methionyl-tRNA synthetase (COG0143; EC 6.1.1.10): HMUK_RS14510 (WP_015763940.1, 708 aa)
- PheS, Phenylalanyl-tRNA synthetase alpha subunit (COG0016; EC 6.1.1.20): HMUK_RS03165 (WP_015761644.1, 502 aa)
- PheT, Phenylalanyl-tRNA synthetase beta subunit (COG0072; EC 6.1.1.20): HMUK_RS03160 (WP_015761643.1, 603 aa)
- ProS, Prolyl-tRNA synthetase (COG0442; EC 6.1.1.15): HMUK_RS15175 (WP_015764079.1, 484 aa)
- SerS, Seryl-tRNA synthetase (COG0172; EC 6.1.1.11): HMUK_RS03550 (WP_015761723.1, 461 aa)
- TrpS, Tryptophanyl-tRNA synthetase (COG0180; EC 6.1.1.2): HMUK_RS03170 (WP_015761645.1, 540 aa)
- TyrS, Tyrosyl-tRNA synthetase (COG0162; EC 6.1.1.1): HMUK_RS12390 (WP_015763513.1, 345 aa)
- ThrS, Threonyl-tRNA synthetase (COG0441; EC 6.1.1.3): HMUK_RS06625 (WP_015762356.1, 640 aa)
- ValS, Valyl-tRNA synthetase (COG0525; EC 6.1.1.9): HMUK_RS07325 (WP_015762496.1, 908 aa)
Not found in this genome: AspS (COG0173), GlyS (COG0751), GlyQ (COG0752), LysU (COG1190), SepRS (COG2024)
